GMP biosynthesis in Haloarcula japonica DSM 6131

Class: Purine metabolism. Proteins placed by automatic annotation (unreviewed entries).

Sub-pathway: GMP from XMP (L-Gln route)
Step 1 of 1: GMP synthase (glutamine-hydrolyzing) (EC 6.3.5.2). Genes: guaAB (C444_14731, M0LBE6), guaAA (C444_05486, M0LHT7)
  XMP + L-glutamine + ATP + H2O = GMP + L-glutamate + AMP + diphosphate + 2 H(+) [RHEA:11680]
